# Homologous recombination - Oceanobacillus kimchii
KEGG pathway okm03440
Organism: Oceanobacillus kimchii (Prokaryotes > Bacteria > Bacilli > Oceanobacillus)
Projected from a reference pathway through KEGG orthologs, so not all of it need apply to this organism.
Only part of this genome's gene assignments is listed here.
Class: Genetic Information Processing > Replication and repair

## Genes
* pnp (ACN6MR_07945): polyribonucleotide nucleotidyltransferase [K00962; EC 2.7.7.8]
* dnaG (ACN6MR_09745): DNA primase [K02316; EC 2.7.7.101]
* polA (ACN6MR_10885): DNA polymerase I [K02335; EC 2.7.7.7]
* dnaE (ACN6MR_10955): DNA polymerase III subunit alpha [K02337; EC 2.7.7.7]
* dnaN (ACN6MR_00525): DNA polymerase III subunit beta [K02338; EC 2.7.7.7]
* dnaN (ACN6MR_18280): DNA polymerase III subunit beta [K02338; EC 2.7.7.7]
* dnaN (ACN6MR_20310): DNA polymerase III subunit beta [K02338; EC 2.7.7.7]
* holB (ACN6MR_18465): DNA polymerase III subunit delta' [K02341; EC 2.7.7.7]
* dnaX (ACN6MR_18415): DNA polymerase III subunit gamma/tau [K02343; EC 2.7.7.7]
* ruvB (ACN6MR_10210): holliday junction DNA helicase RuvB [K03551; EC 5.6.2.4]
* recA (ACN6MR_08060): recombination protein RecA [K03553]
* recX (ACN6MR_03960): regulatory protein [K03565]
* recO (ACN6MR_09770): DNA repair protein RecO (recombination protein O) [K03584]
* recF (ACN6MR_18290): DNA replication and repair protein RecF [K03629]
* recN (ACN6MR_09360): DNA repair protein RecN (Recombination protein N) [K03631]
* recG (ACN6MR_07525): ATP-dependent DNA helicase RecG [K03655; EC 5.6.2.4]
* recU (ACN6MR_08765): recombination protein U [K03700]
* priA (ACN6MR_07450): primosomal protein N' (replication factor Y) (superfamily II helicase) [K04066; EC 5.6.2.4]
* recJ (ACN6MR_10160): single-stranded-DNA-specific exonuclease [K07462; EC 3.1.-.-]
* dnaI (ACN6MR_10850): primosomal protein DnaI [K11144]
* addA (ACN6MR_05640): ATP-dependent helicase/nuclease subunit A [K16898; EC 5.6.2.4, 3.1.-.-]
* addB (ACN6MR_05635): ATP-dependent helicase/nuclease subunit B [K16899; EC 5.6.2.4, 3.1.-.-]
